Alternate Carbon Metabolism in Gordonia soli NBRC 108243
Subsystem of EMBL GEMs Gordonia soli NBRC 108243, a genome-scale metabolic model of Gordonia soli NBRC 108243. It holds 85 reactions and 76 genes.
The model file names no subsystems; reactions are grouped by the subsystem or pathway that their identifiers have in BiGG, VMH, KEGG or MetaCyc, so a group may be only a fragment of its pathway.

- (S)-Propane-1,2-diol [extracellular space] <=> (S)-Propane-1,2-diol [cytosol]. S-Propane-1,2-diol facilitated transport, no gene assigned.
- H+ + L-Lactaldehyde + NADH <=> (S)-Propane-1,2-diol + NAD+ in the cytosol. Lacaldehyde reductase (S-propane-1,2-diol forming) (EC 1.1.1.77), encoded by WP_007618166.1.
- H2O + 2-Hydroxyhepta-2-4-dienedioate => 2,4-Dihydroxyhept-2-enedioate in the cytosol. 2hh24dd hydratase, encoded by WP_007624608.1.
- 2,4-Dihydroxyhept-2-enedioate => Pyruvate + Succinic semialdehyde in the cytosol. 2,4-dihydroxyhept-2-ene-1,7-dioic acid aldolase (EC 4.1.2.52), no gene assigned.
- Methylisocitrate <=> Pyruvate + Succinate in the cytosol. Methylisocitrate lyase (EC 4.1.3.30), encoded by WP_007623196.1.
- 3-hydroxycinnamic acid + H+ + NADH + O2 => 2,3-dihydroxicinnamic acid + H2O + NAD+ in the cytosol. 3-hydroxycinnamate hydroxylase (EC 1.14.13.127), encoded by WP_007623063.1.
- 2,3-dihydroxicinnamic acid + O2 => H+ + 2-hydroxy-6-ketononatrienedioate in the cytosol. 2,3-dihydroxycinnamate 1,2-dioxygenase (EC 1.13.11.16), no gene assigned.
- H2O + 2-hydroxy-6-ketononatrienedioate => Fumarate + H+ + 2-Oxopent-4-enoate in the cytosol. 2-hydroxy-6-ketononotrienedioate hydrolase (EC 3.7.1.14), encoded by WP_007624302.1.
- H2O + 2-Oxopent-4-enoate => 4-Hydroxy-2-oxopentanoate in the cytosol. 2-oxopent-4-enoate hydratase (EC 4.2.1.80), encoded by WP_007624608.1.
- 4-Hydroxy-2-oxopentanoate => Acetaldehyde + Pyruvate in the cytosol. 4-hydroxy-2-oxopentanoate aldolase (EC 4.1.3.39), encoded by WP_007620635.1.
- Acetaldehyde + H2O + NAD+ => Acetate + 2 H+ + NADH in the cytosol. Aldehyde dehydrogenase (acetaldehyde, NAD) (EC 1.2.1.5), encoded by WP_007619084.1 or WP_007619537.1 or WP_007620731.1 or WP_007622179.1 or WP_007623314.1 or WP_007624765.1.
- Acetaldehyde + H2O + NADP+ => Acetate + 2 H+ + NADPH in the cytosol. Aldehyde dehydrogenase (acetaldehyde, NADP) (EC 1.2.1.5), encoded by WP_007622179.1.
- 3-(3-hydroxy-phenyl)propionate + H+ + NADH + O2 => 3-(2,3-Dihydroxyphenyl)propanoate + H2O + NAD+ in the cytosol. 3-(3-hydroxy-phenyl)propionate hydroxylase (EC 1.14.13.127), encoded by WP_007623063.1.
- 3-(2,3-Dihydroxyphenyl)propanoate + O2 => H+ + 2-Hydroxy-6-oxonona-2,4-diene-1,9-dioate in the cytosol. 2,3-dihydroxypheylpropionate 1,2-dioxygenase (EC 1.13.11.16), no gene assigned.
- H2O + 2-Hydroxy-6-oxonona-2,4-diene-1,9-dioate => H+ + 2-Oxopent-4-enoate + Succinate in the cytosol. 2-hydroxy-6-ketonona-2,4-dienedioic acid hydrolase (EC 3.7.1.14), encoded by WP_007624302.1.
- N-acetylmuramate 6-phosphate + H2O => N-Acetyl-D-glucosamine 6-phosphate + D-Lactate in the cytosol. N-acetylmuramate 6-phosphate hydrolase (EC 4.2.1.126), no gene assigned.
- N-Acetyl-D-mannosamine 6-phosphate <=> N-Acetyl-D-glucosamine 6-phosphate in the cytosol. N-acetylmannosamine 6-phosphate epimerase (EC 5.1.3.9), no gene assigned.
- N-Acetylneuraminate => N-Acetyl-D-mannosamine + Pyruvate in the cytosol. N-Acetylneuraminate lyase (EC 4.1.3.3), no gene assigned.
- N-Acetyl-D-mannosamine + ATP => N-Acetyl-D-mannosamine 6-phosphate + ADP + H+ in the cytosol. N-acetyl-D-mannosamine kinase (EC 2.7.1.60), no gene assigned.
- Methanol + NAD+ <=> Formaldehyde + H+ + NADH in the cytosol. Alcohol dehydrogenase (methanol) (EC 1.1.1.244), encoded by WP_007624900.1.
- D-Glyceraldehyde + H+ + NADH <=> Glycerol + NAD+ in the cytosol. Alcohol dehydrogenase (glycerol) (EC 1.1.1.72), encoded by WP_007619533.1 or WP_007624905.1.
- Glycerol + NAD+ => Dihydroxyacetone + H+ + NADH in the cytosol. Glycerol dehydrogenase (EC 1.1.1.6), encoded by WP_007620454.1.
- ATP + Glycerol => ADP + Glycerol 3-phosphate + H+ in the cytosol. Glycerol kinase (EC 2.7.1.30), encoded by WP_007623230.1.
- Glycerol 3-phosphate + H2O => Glycerol + Phosphate in the cytosol. Glycerol-3-phosphatase (EC 3.1.3.21), encoded by WP_007625488.1.
- NAD+ + Butanol <=> Butanal + H+ + NADH in the cytosol. Alcohol dehydrogenase (butanol) (EC 1.1.1, 1.1.1.-), encoded by WP_007624900.1 or WP_007624905.1.
- Butanal + H2O + NAD+ => Butyrate (n-C4:0) + 2 H+ + NADH in the cytosol. Aldehyde dehydrogenase (butanal, NAD), encoded by WP_007619537.1.
- H2O + NAD+ + Phenylacetaldehyde <=> 2 H+ + NADH + Phenylacetic acid in the cytosol. Aldehyde dehydrogenase (phenylacetaldehyde, NAD) (EC 1.2.1.5), encoded by WP_007619542.1 or WP_007622619.1 or WP_040510175.1.
- ATP + CoA + Phenylacetic acid => AMP + Phenylacetyl-CoA + Diphosphate in the cytosol. Phenylacetate-CoA ligase (EC 6.2.1.30), encoded by WP_007618559.1.
- H+ + NADPH + O2 + Phenylacetyl-CoA => H2O + NADP+ + Ring 1,2-epoxyphenylacetyl-CoA in the cytosol. Ring 1,2-phenylacetyl-CoA epoxidase (NADPH), encoded by WP_007618561.1 and WP_007618563.1 and WP_007618565.1 and WP_007618584.1 and WP_083862652.1.
- Ring 1,2-epoxyphenylacetyl-CoA <=> 2-oxepin-2(3H)-ylideneacetyl-CoA in the cytosol. Ring 1,2-epoxyphenylacetyl-CoA isomerase (oxepin-CoA forming), encoded by WP_007620732.1.
- 2-oxepin-2(3H)-ylideneacetyl-CoA + 2 H2O + NADP+ => 3-oxo-5,6-dehydrosuberyl-CoA + 2 H+ + NADPH in the cytosol. Oxepin-CoA hydrolase/ 3-oxo-5,6-dehydrosuberyl-CoA semialdehyde dehydrogenase (NADP+), encoded by WP_007618601.1.
- 3-oxo-5,6-dehydrosuberyl-CoA + CoA => 2,3-dehydroadipyl-CoA + Acetyl-CoA in the cytosol. 3-oxo-5,6-dehydrosuberyl-CoA thiolase (EC 2.3.1.223), encoded by WP_007618599.1 and WP_007620732.1.
- 2,3-dehydroadipyl-CoA + H2O <=> (3S)-3-Hydroxyadipyl-CoA in the cytosol. 2,3-dehydroadipyl-CoA hydratase (EC 4.2.1.17), encoded by WP_007620670.1.
- (3S)-3-Hydroxyadipyl-CoA + NAD+ <=> H+ + NADH + 3-Oxoadipyl-CoA in the cytosol. 3-hydroxyadipyl-CoA dehydrogenase (NAD+) (EC 1.1.1.35), no gene assigned.
- H2O + NADP+ + Propanal => 2 H+ + NADPH + Propionate (n-C3:0) in the cytosol. Aldehyde dehydrogenase (propanal, NADP), encoded by WP_007622179.1.
- Allantoate + 2 H+ + 2 H2O => CO2 + 2 Ammonium + (-)-Ureidoglycolate in the cytosol. Allantoate amidohydrolase (EC 3.5.3.9), encoded by WP_007618422.1.
- L-Arginine + H2O => L-Citrulline + Ammonium in the cytosol. Arginine deiminase (EC 3.5.3.6), encoded by WP_007620948.1.
- H2O + 6pgg c => D-Glucose 6-phosphate + D-Glucose in the cytosol. 6-phospho-beta-glucosidase, encoded by WP_083862748.1.
- D-Glucose 1-phosphate <=> D-Glucose 6-phosphate in the cytosol. Phosphoglucomutase (EC 5.4.2.5), encoded by WP_007616856.1.
- D-Glucose 6-phosphate + UDPglucose => H+ + Alpha,alpha'-Trehalose 6-phosphate + UDP in the cytosol. Alpha,alpha-trehalose-phosphate synthase (UDP-forming) (EC 2.4.1.15), encoded by WP_051989794.1.
- H2O + Alpha,alpha'-Trehalose 6-phosphate => Phosphate + Trehalose in the cytosol. Trehalose-phosphatase (EC 3.1.3.12), encoded by WP_007623997.1 and WP_083862716.1.
- Trehalose <=> Maltose in the cytosol. Maltose trehalose isomerase (EC 5.4.99.16), no gene assigned.
- Maltose + Maltotriose => D-Glucose + Maltotetraose in the cytosol. Amylomaltase (maltotriose) (EC 2.4.1.25), encoded by WP_007617039.1.
- Maltose + Maltotetraose => D-Glucose + Maltopentaose in the cytosol. Amylomaltase (maltotetraose) (EC 2.4.1.25), encoded by WP_007617039.1.
- Maltose + Maltopentaose => D-Glucose + Maltohexaose in the cytosol. Amylomaltase (maltopentaose) (EC 2.4.1.25), encoded by WP_007617039.1.
- Maltose + Maltohexaose => D-Glucose + Maltoheptaose in the cytosol. Amylomaltase (maltohexaose) (EC 2.4.1.25), encoded by WP_007617039.1.
- Maltopentaose + Phosphate <=> D-Glucose 1-phosphate + Maltotetraose in the cytosol. Maltodextrin phosphorylase (maltopentaose) (EC 2.4.1.1), no gene assigned.
- H2O + Maltotetraose => D-Glucose + Maltotriose in the cytosol. Maltodextrin glucosidase (maltotetraose), no gene assigned.
- H2O + Maltotriose => D-Glucose + Maltose in the cytosol. Maltodextrin glucosidase (maltotriose) (EC 3.2.1.20), no gene assigned.
- H2O + Cyclic diguanosine monophosphate => H+ + 5-Phosphoguanylyl(3->5)guanosine in the cytosol. 3,5-cyclic-nucleotide phosphodiesterase, encoded by WP_007621543.1 or WP_007622092.1 or WP_007624739.1.
- ATP + Deoxyribose => 2-Deoxy-D-ribose 5-phosphate + ADP + H+ in the cytosol. Deoxyribokinase (EC 2.7.1.15), encoded by WP_007618351.1.
- 2-Deoxy-D-ribose 5-phosphate => Acetaldehyde + Glyceraldehyde 3-phosphate in the cytosol. Deoxyribose-phosphate aldolase (EC 4.1.2.4), encoded by WP_007623960.1.
- Formyl-CoA + Oxalate <=> Formate + Oxalyl-CoA in the cytosol. Formyl-CoA Transferase (EC 2.8.3.16), encoded by WP_007624253.1 or WP_007624327.1.
- ATP + D-Fructose 1-phosphate => ADP + D-Fructose 1,6-bisphosphate + H+ in the cytosol. Fructose-1-phosphate kinase (EC 2.7.1.56), encoded by WP_007621487.1.
- ATP + D-Galactose <=> ADP + Alpha-D-Galactose 1-phosphate + H+ in the cytosol. Galactokinase (EC 2.7.1.6), encoded by WP_007623767.1.
- ATP + D-Gluconate => 6-Phospho-D-gluconate + ADP + H+ in the cytosol. Gluconokinase (EC 2.7.1.12), encoded by WP_040509556.1.
- D-Glucuronate <=> D-Fructuronate in the cytosol. Glucuronate isomerase (D-glucuronate) (EC 5.3.1.12), no gene assigned.
- D-Mannonate + NAD+ <=> D-Fructuronate + H+ + NADH in the cytosol. Mannonate oxidoreductase (EC 1.1.1.57), encoded by WP_085947055.1.
- Myo-Inositol + NADP+ <=> H+ + NADPH + 2-Inosose in the cytosol. Ketoinositol reductase, encoded by WP_007617140.1 or WP_007622210.1.
- H2O + Lactose => D-Galactose + D-Glucose in the periplasm. B-galactosidase (EC 3.2.1.23), no gene assigned.
- H2O + L-Lactaldehyde + NAD+ => 2 H+ + L-Lactate + NADH in the cytosol. Lactaldehyde dehydrogenase (EC 1.2.1.22), encoded by WP_007619084.1 or WP_007619533.1 or WP_007619537.1 or WP_007622179.1 or WP_007623314.1.
- H2O + Oxaloacetate + Propanoyl-CoA => 2-Methylcitrate + CoA + H+ in the cytosol. 2-methylcitrate synthase (EC 2.3.3.5), no gene assigned.
- 2-Methylcitrate => Cis-2-Methylaconitate + H2O in the cytosol. 2-methylcitrate dehydratase (EC 4.2.1.79), encoded by WP_007623199.1.
- Cis-2-Methylaconitate + H2O <=> Methylisocitrate in the cytosol. 2-methylisocitrate dehydratase (EC 4.2.1.99), no gene assigned.
- Succinyl-CoA => (R)-Methylmalonyl-CoA in the cytosol. Methylmalonyl-CoA mutase (EC 5.4.99.2), encoded by WP_007621105.1 and WP_007621106.1.
- (R)-Methylmalonyl-CoA <=> (S)-Methylmalonyl-CoA in the cytosol. Methylmalonyl-CoA epimerase (EC 5.1.99.1), encoded by WP_007619269.1 or WP_007621895.1.
- D-Mannonate => 2-Dehydro-3-deoxy-D-gluconate + H2O in the cytosol. D-mannonate hydrolyase (EC 4.2.1.8), no gene assigned.
- 2-Phosphoglycolate + H2O => Glycolate + Phosphate in the cytosol. Phosphoglycolate phosphatase (EC 3.1.3.18), encoded by WP_007620465.1 or WP_007620485.1 or WP_007622548.1.
- Glycolate + Ubiquinone-8 => Glyoxylate + Ubiquinol-8 in the cytosol. Glycolate oxidase, encoded by WP_007618663.1.
- Glycolate + Menaquinone 8 => Glyoxylate + Menaquinol 8 in the cytosol. Glycolate oxidase, encoded by WP_007618663.1.
- 2-Demethylmenaquinone 8 + Glycolate => 2-Demethylmenaquinol 8 + Glyoxylate in the cytosol. Glycolate oxidase, encoded by WP_007618663.1.
- D-Mannose 1-phosphate <=> D-Mannose 6-phosphate in the cytosol. Phosphomannomutase (EC 5.4.2.8), encoded by WP_007623244.1 or WP_007624574.1.
- D-Mannose 6-phosphate <=> D-Fructose 6-phosphate in the cytosol. Mannose-6-phosphate isomerase (EC 5.3.1.8), encoded by WP_040509059.1.
- D-Fructose 6-phosphate + H2O => D-Fructose + Phosphate in the cytosol. D-fructose 6-phosphate phosphatase, encoded by WP_007625488.1.
- ATP + D-Fructose => ADP + D-Fructose 6-phosphate + H+ in the cytosol. Hexokinase (D-fructose:ATP) (EC 2.7.1.4), encoded by WP_007620291.1.
- H2O + D-Mannose 6-phosphate => D-Mannose + Phosphate in the cytosol. Mannose 6-phosphate phosphatase, encoded by WP_007623124.1 or WP_007625488.1.
- ATP + D-Mannose => ADP + H+ + D-Mannose 6-phosphate in the cytosol. Hexokinase (D-mannose:ATP) (EC 2.7.1.7), no gene assigned.
- 2-Oxoglutarate + O2 + Taurine => Aminoacetaldehyde + CO2 + H+ + Sulfite + Succinate in the cytosol. Taurine dioxygenase (EC 1.14.11.17), encoded by WP_007624389.1.
- 2-Hydroxy-3-oxopropanoate + H+ + NADH <=> (R)-Glycerate + NAD+ in the cytosol. Tartronate semialdehyde reductase (EC 1.1.1.60), encoded by WP_007619406.1.
- UDPglucose <=> UDPgalactose in the cytosol. UDPglucose 4-epimerase (EC 5.1.3.2), encoded by WP_007616926.1 or WP_007617645.1 or WP_007618886.1 or WP_007619383.1 or WP_007619777.1 or WP_007621991.1.
- (S)-3-Methyl-2-oxopentanoate + CoA + Ferredoxin (oxidized form 4:2) <=> CO2 + H+ + 2-Methylbutanoyl-CoA + Ferredoxin (reduced form 4:2) in the cytosol. 3-methyl-2-oxopentanoate dehydrogenase (ferredoxin), no gene assigned.
- D-Xylose <=> D-Xylulose in the cytosol. Xylose isomerase (EC 5.3.1.5), no gene assigned.
- ATP + D-Xylulose => ADP + H+ + D-Xylulose 5-phosphate in the cytosol. Xylulokinase (EC 2.7.1.17), encoded by WP_007620468.1 or WP_007622918.1.
- H2O + Alpha-D-Ribose 5-phosphate => Phosphate + D-Ribose in the cytosol. Ribose 5-phosphate phosphatase, encoded by WP_007625488.1.
- ATP + D-Ribose => ADP + H+ + Alpha-D-Ribose 5-phosphate in the cytosol. Ribokinase (EC 2.7.1.15), encoded by WP_007618351.1.

Genes: WP_007624608.1, WP_007623063.1, WP_007624900.1, WP_007619533.1, WP_007624905.1, WP_007619542.1, WP_007622619.1, WP_040510175.1, WP_007619084.1, WP_007619537.1, WP_007620731.1, WP_007622179.1, WP_007623314.1, WP_007624765.1, WP_007618422.1, WP_007617039.1, WP_007620948.1, WP_083862748.1, WP_007621543.1, WP_007622092.1, WP_007624739.1, WP_007620670.1, WP_007618351.1, WP_007623960.1, WP_007625488.1, WP_007624253.1, WP_007624327.1, WP_007621487.1, WP_007623767.1, WP_007620454.1, WP_007618663.1, WP_007623230.1, WP_040509556.1, WP_007620291.1, WP_007624302.1, WP_007620635.1, WP_007617140.1, WP_007622210.1, WP_007618166.1, WP_040509059.1, WP_085947055.1, WP_007623199.1, WP_007623196.1, WP_007619269.1, WP_007621895.1, WP_007621105.1, WP_007621106.1, WP_007623124.1, WP_007618601.1, WP_007618599.1, WP_007620732.1, WP_007618561.1, WP_007618563.1, WP_007618565.1, WP_007618584.1, WP_083862652.1, WP_007618559.1, WP_007620465.1, WP_007620485.1, WP_007622548.1, WP_007616856.1, WP_007623244.1, WP_007624574.1, WP_007624389.1, WP_007623997.1, WP_083862716.1, WP_051989794.1, WP_007619406.1, WP_007616926.1, WP_007617645.1, WP_007618886.1, WP_007619383.1, WP_007619777.1, WP_007621991.1, WP_007620468.1, WP_007622918.1